Menaquinone biosynthesis in Sinimarinibacterium NLF-5-8

Genome GCF_010092425.1 (Gammaproteobacteria); 3 of 12 orthologous groups present.

- MenH, 2-succinyl-6-hydroxy-2,4-cyclohexadiene-1-carboxylate synthase (COG0596; EC 4.2.99.20): GT972_RS00610 (WP_162076878.1, 266 aa), GT972_RS01450 (WP_238388302.1, 320 aa), GT972_RS03230 (WP_162077307.1, 301 aa), GT972_RS05340 (WP_162077683.1, 577 aa), GT972_RS08600 (WP_162078236.1, 295 aa), GT972_RS08605 (WP_162078237.1, 297 aa), GT972_RS08700 (WP_162078255.1, 304 aa), GT972_RS10015 (WP_162078472.1, 297 aa), GT972_RS11195 (WP_162078683.1, 291 aa), GT972_RS13725 (WP_162079111.1, 278 aa), GT972_RS13950 (WP_162079153.1, 289 aa), GT972_RS14395 (WP_162079235.1, 263 aa), GT972_RS14540 (WP_162079261.1, 273 aa), GT972_RS14675 (WP_162079287.1, 275 aa), GT972_RS14905 (WP_162079324.1, 322 aa)
  5-enolpyruvoyl-6-hydroxy-2-succinyl-cyclohex-3-ene-1-carboxylate = (1R,6R)-6-hydroxy-2-succinyl-cyclohexa-2,4-diene-1-carboxylate + pyruvate
- MenE/FadK, O-succinylbenzoic acid-CoA ligase (COG0318; EC 6.2.1.26): GT972_RS02685 (WP_162077217.1, 603 aa), GT972_RS03225 (WP_238388319.1, 541 aa), GT972_RS03575 (WP_162077367.1, 495 aa), GT972_RS08470 (WP_162078213.1, 515 aa), GT972_RS09270 (WP_162078345.1, 518 aa)
  2-succinylbenzoate + ATP + CoA = 2-succinylbenzoyl-CoA + AMP + diphosphate
- FadM, 1,4-dihydroxy-2-naphthoyl-CoA hydrolase (COG0824; EC 3.1.2.28): GT972_RS00385 (WP_162076840.1, 144 aa), GT972_RS03220 (WP_162077306.1, 145 aa), GT972_RS08400 (WP_162078199.1, 143 aa), GT972_RS15175 (WP_162079374.1, 161 aa)
  1,4-dihydroxy-2-naphthoyl-CoA + H2O = 1,4-dihydroxy-2-naphthoate + CoA + H(+)
Not found in this genome: MenF (COG1169), MenD (COG1165), MenC (COG1441), MenB (COG0447), MenA (COG1575), MqnA (COG1427), Add (COG1816), MtnN (COG0775), MqnD (COG2107)
